Pathway: Biosynthesis of siderophore group nonribosomal peptides - Corynebacterium humireducens
KEGG pathway chm01053
Organism: Corynebacterium humireducens (Prokaryotes > Bacteria > Actinomycetota > Corynebacterium)
Derived from the reference map by orthology, which does not show that the pathway is active here.
Class: Metabolism > Metabolism of terpenoids and polyketides

[Reactions]
  Chorismate <=> Isochorismate (R01717, EC 5.4.4.2). Catalysed by isochorismate synthase: B842_05815.
  2,3-Dihydroxybenzoate => Enterochelin. 6 ATP + 3 2,3-Dihydroxybenzoate + 3 L-Serine <=> Enterochelin + 6 AMP + 6 Diphosphate (R07644, EC 6.3.2.14). Catalysed by enterobactin synthetase component D / holo-[acyl-carrier protein] synthase: B842_08000.
